Phospholipid metabolism in Caballeronia calidae

Class: Lipid metabolism. Proteins placed by automatic annotation (unreviewed entries).

Member: acyl phosphate:glycerol-3-phosphate acyltransferase (EC 2.3.1.275). Genes: plsY (AWB78_03019, A0A158BU16)
  an acyl phosphate + sn-glycerol 3-phosphate = a 1-acyl-sn-glycero-3-phosphate + phosphate [RHEA:34075]
Member: phosphate acyltransferase (EC 2.3.1.274). Genes: plsX (AWB78_03364, A0A158C1L2)
  a fatty acyl-[ACP] + phosphate = an acyl phosphate + holo-[ACP] [RHEA:42292]
